One subsystem of 2027290.27 (emmamglass/ProbioticsAndWomensHealth), a genome-scale metabolic model of Providencia huaxiensis: 14 reactions and 18 genes.
The model file names no subsystems; reactions are grouped by the subsystem or pathway that their identifiers have in BiGG, VMH, KEGG or MetaCyc, so a group may be only a fragment of its pathway.
The model names genes by KEGG entries, such as prq:CYG50_22805. These are probably homologs, not this organism's own genes.

1. RXN-6321, EC 2.1.2.10
   5-Formyltetrahydrofolate + H+ → 5-10-Methenyltetrahydrofolate + H2O  (cytosol)
   Genes: prq:CYG50_22805 or bsed:DN745_17140

2. N2-Formyl-N1-(5-phospho-D-ribosyl)glycinamide formyltransferase, EC 2.1.2.2
   2 H+ + Tetrahydrofolate + N-Formyl-GAR ⇌ H2O + 5-10-Methenyltetrahydrofolate + GAR  (cytosol)
   Genes: prq:CYG50_03895 or prq:CYG50_21240

3. Methenyltetrahydrofolate Cyclohydrolase, EC 3.5.4.9
   H+ + 10-Formyltetrahydrofolate ⇌ H2O + 5-10-Methenyltetrahydrofolate  (cytosol)
   Genes: prq:CYG50_21710

4. Methylenetetrahydrofolate Dehydrogenase (Nadp+), EC 1.5.1.5
   NADPH + 5-10-Methenyltetrahydrofolate ⇌ NADP + 5-10-Methylenetetrahydrofolate  (cytosol)
   Genes: prq:CYG50_21710

5. 5-Methyltetrahydrofolate:Nad+ Oxidoreductase, EC 1.5.1.20
   NADH + H+ + 5-10-Methylenetetrahydrofolate ⇌ NAD + 5-Methyltetrahydrofolate  (cytosol)
   Genes: prq:CYG50_17165

6. 5,10-methylenetetrahydrofolate reductase (FADH)-(NADP), EC 1.5.1.20
   NADPH + H+ + 5-10-Methylenetetrahydrofolate ⇌ NADP + 5-Methyltetrahydrofolate  (cytosol)
   Genes: prq:CYG50_17165

7. 10-Formyltetrahydrofolate:L-methionyl-tRNA N-formyltransferase, EC 2.1.2.9
   L-Methionyl-tRNA + 10-Formyltetrahydrofolate ⇌ N-Formylmethionyl-tRNA + H+ + Tetrahydrofolate  (cytosol)
   Genes: prq:CYG50_17485 or eat:EAT1b_2867 or prq:CYG50_16670 or srb:P148_SR1C001G0826 or exm:U719_10860

8. 5,6,7,8-Tetrahydrofolate:Nadp+ Oxidoreductase, EC 1.5.1.3
   Folate + 2 NADPH + 2 H+ ⇌ 2 NADP + Tetrahydrofolate  (cytosol)
   Genes: ag:CAA79767 or prq:CYG50_20500 or this:HZT40_08735 or ag:CAA25445 or prq:CYG50_12855

9. 5,6,7,8-tetrahydrofolate:NADP+ oxidoreductase, EC 1.5.1.3
   NADP + Tetrahydrofolate ⇌ NADPH + H+ + Dihydrofolate  (cytosol)
   Genes: ag:CAA79767 or prq:CYG50_20500 or this:HZT40_08735 or ag:CAA25445 or prq:CYG50_12855

10. Dihydrofolate:NAD+ oxidoreductase, EC 1.5.1.3
   Dihydrofolate + NAD ⇌ NADH + H+ + Folate  (cytosol)
   Genes: ag:CAA79767 or prq:CYG50_20500 or this:HZT40_08735 or ag:CAA25445 or prq:CYG50_12855

11. 5,6,7,8-Tetrahydrofolate:NAD+ oxidoreductase, EC 1.5.1.3
   2 NAD + Tetrahydrofolate ⇌ 2 NADH + 2 H+ + Folate  (cytosol)
   Genes: ag:CAA79767 or prq:CYG50_20500 or this:HZT40_08735 or ag:CAA25445 or prq:CYG50_12855

12. Dihydrofolate:NADP+ oxidoreductase, EC 1.5.1.3
   NADP + Dihydrofolate ⇌ NADPH + H+ + Folate  (cytosol)
   Genes: ag:CAA79767 or prq:CYG50_20500 or this:HZT40_08735 or ag:CAA25445 or prq:CYG50_12855

13. 5,6,7,8-Tetrahydrofolate:NAD+ oxidoreductase, EC 1.5.1.3
   NADH + H+ + Dihydrofolate ⇌ NAD + Tetrahydrofolate  (cytosol)
   Genes: ag:CAA79767 or prq:CYG50_20500 or this:HZT40_08735 or ag:CAA25445 or prq:CYG50_12855

14. 5-Formyltetrahydrofolate Cyclo-Ligase, EC 6.3.3.2
   ATP + 5-Formyltetrahydrofolate → ADP + Phosphate + 5-10-Methenyltetrahydrofolate  (cytosol)
   Genes: prq:CYG50_22770 or lpil:LIP_0154

Subsystem: One carbon pool by folate